Organism: Bordetella genomosp. 11. Proteins placed by automatic annotation (unreviewed entries).

Member: glycine hydroxymethyltransferase (EC 2.1.2.1). Genes: glyA (CAL28_25215, A0A261UKQ9)
  (6R)-5,10-methylene-5,6,7,8-tetrahydrofolate + glycine + H2O = (6S)-5,6,7,8-tetrahydrofolate + L-serine [RHEA:15481]
Member: methylenetetrahydrofolate reductase (NADH) (EC 1.5.1.54); methylenetetrahydrofolate reductase [NAD(P)H] (EC 1.5.1.20). Genes: CAL28_27790 (A0A261UM20)
  (6S)-5-methyl-5,6,7,8-tetrahydrofolate + NAD(+) = (6R)-5,10-methylene-5,6,7,8-tetrahydrofolate + NADH + H(+) [RHEA:19821]
Member: methenyltetrahydrofolate cyclohydrolase (EC 3.5.4.9); methylenetetrahydrofolate dehydrogenase (NADP(+)) (EC 1.5.1.5). Genes: folD (CAL28_12570, A0A261UFG5)
  (6R)-5,10-methenyltetrahydrofolate + H2O = (6R)-10-formyltetrahydrofolate + H(+) [RHEA:23700]
  (6R)-5,10-methylene-5,6,7,8-tetrahydrofolate + NADP(+) = (6R)-5,10-methenyltetrahydrofolate + NADPH [RHEA:22812]

Pathway: tetrahydrofolate interconversion (one-carbon metabolism) in Bordetella genomosp. 11.
